Organism: Thalassococcus S3, genome GCF_004216475.1 (Alphaproteobacteria); 19 of 24 orthologous groups of one pathway present.

- CysG, Uroporphyrinogen-III C-methyltransferase (COG0007; EC 2.1.1.107): CFI11_RS02130 (WP_130402605.1, 467 aa), CFI11_RS03840 (WP_130403233.1, 249 aa), CFI11_RS09320 (WP_130405254.1, 463 aa)
- CobF, Precorrin-2 methylase (COG2243; EC 2.1.1.130): CFI11_RS03830 (WP_130403229.1, 250 aa), CFI11_RS03875 (WP_130403245.1, 242 aa)
- CobJ, Precorrin-3B methylase (COG1010; EC 2.1.1.131): CFI11_RS03870 (WP_130403243.1, 250 aa)
- CobM, Precorrin-4 methylase (COG2875; EC 2.1.1.133;EC 2.1.1.271): CFI11_RS03850 (WP_130403237.1, 264 aa)
- CobK, Precorrin-6x reductase (COG2099; EC 1.3.1.54): CFI11_RS03865 (WP_130403241.1, 251 aa)
- CobL, Precorrin-6B methylase 1 (COG2241; EC 2.1.1.132): CFI11_RS03860 (WP_130403239.1, 399 aa)
- CobL, Precorrin-6B methylase 2 (COG2242; EC 2.1.1.132): CFI11_RS03860 (WP_130403239.1, 399 aa)
- CobH, Precorrin-8X methylmutase CbiC/CobH (COG2082; EC 5.4.99.61): CFI11_RS03880 (WP_130403247.1, 209 aa)
- CobB, Cobyrinic acid a,c-diamide synthase (COG1797; EC 6.3.5.9;EC6.3.5.11): CFI11_RS03845 (WP_130403235.1, 437 aa)
- CobN, Cobalamin biosynthesis protein CobN, Mg-chelatase (COG1429; EC 6.6.1.2): CFI11_RS03890 (WP_130403251.1, 1096 aa), CFI11_RS23720 (WP_130410202.1, 1192 aa)
- CobT2, Cobalamin biosynthesis cobaltochelatase CobT subunit (COG4547; EC 6.6.1.2): CFI11_RS08500 (WP_130404948.1, 625 aa)
- BtuR, ATP:corrinoid adenosyltransferase (COG2109; EC 2.5.1.17): CFI11_RS00915 (WP_130402158.1, 199 aa)
- PduO, Cob(II)alamin adenosyltransferase (COG2096; EC 2.5.1.17): CFI11_RS02245 (WP_130402649.1, 190 aa)
- CobQ, Cobyric acid synthase (COG1492; EC 6.3.5.10): CFI11_RS16790 (WP_130407982.1, 493 aa)
- CbiB, Cobalamin biosynthesis protein CobD/CbiB (COG1270; EC 6.3.1.10): CFI11_RS01945 (WP_130402539.1, 302 aa)
- CobU, Adenosyl cobinamide kinase/adenosyl cobinamide phosphate guanylyltransferase (COG2087; EC 2.7.7.62;EC 2.7.1.156): CFI11_RS20480 (WP_254448979.1, 173 aa)
- CobS, Cobalamin synthase CobS (adenosylcobinamide-GDP ribazoletransferase) (COG0368; EC 2.7.8.26): CFI11_RS14475 (WP_130407139.1, 253 aa)
- CobT, NaMN:DMB phosphoribosyltransferase (COG2038; EC 2.4.2.21): CFI11_RS14470 (WP_130407137.1, 337 aa)
- CbiZ, Adenosylcobinamide hydrolase (COG1865; EC 3.5.1.90): CFI11_RS03050 (WP_130402940.1, 220 aa)
Not found in this genome: CobY (COG2266), CbiK (COG4822), SirB (COG2138), CbiG (COG2073), CbiD (COG1903)

Pathway or system: Cobalamine/B12 biosynthesis.
